Lipopolysaccharide biosynthesis - Selenomonas oralis ATCC 33150
KEGG pathway sora00540
Organism: Selenomonas oralis ATCC 33150 (Prokaryotes > Bacteria > other Bacillota > Selenomonadales)
The steps and any description are KEGG's general ones. This genome's genes are matched to them by orthology.
Only part of this genome's gene assignments is listed here.
Class: Metabolism > Glycan biosynthesis and metabolism

[Reactions]
* UDP-2,3-bis(3-hydroxytetradecanoyl)glucosamine + Lipid X => Lipid A disaccharide. UDP-2,3-bis(3-hydroxytetradecanoyl)glucosamine + Lipid X <=> UDP + Lipid A disaccharide (R04606, EC 2.4.1.182). Catalysed by lipid-A-disaccharide synthase: lpxB (ACRTGH_01635).
